Pathway: Biosynthesis of various plant secondary metabolites - Marivita sp. tig00000067
KEGG pathway matg00999
Organism: Marivita sp. tig00000067 (Prokaryotes > Bacteria > Alphaproteobacteria > Marivita)
Projected from a reference pathway through KEGG orthologs, so not all of it need apply to this organism.
Class: Metabolism > Biosynthesis of other secondary metabolites

[Reactions]
* L-Methionine => S-Adenosyl-L-methionine. Orthophosphate + Diphosphate + S-Adenosyl-L-methionine <=> ATP + L-Methionine + H2O (R00177, EC 2.5.1.6). Catalysed by S-adenosylmethionine synthetase: metK (ACMVPR_21270).
* cis-beta-D-Glucosyl-2-hydroxycinnamate => cis-2-Hydroxycinnamate. cis-beta-D-Glucosyl-2-hydroxycinnamate + H2O <=> cis-2-Hydroxycinnamate + D-Glucose (R04998, EC 3.2.1.21). Catalysed by beta-glucosidase: ACMVPR_06340.
* 3-Dehydroshikimate => 3,5-Dehydroshikimate. 3-Dehydroshikimate + NADP+ <=> 3,5-Dehydroshikimate + NADPH + H+ (R12885, EC 1.1.1.25). Catalysed by shikimate dehydrogenase: ACMVPR_17330.
